Organism: Paenimyroides viscosum. Proteins placed by automatic annotation (unreviewed entries).

Member: enoyl-[acyl-carrier-protein] reductase (NADH) (EC 1.3.1.9); trans-2-enoyl-CoA reductase (NAD(+)) (EC 1.3.1.44). Genes: fabV (EG242_03020, A0A3P1B5I4)
  a 2,3-saturated acyl-[ACP] + NAD(+) = a (2E)-enoyl-[ACP] + NADH + H(+) [RHEA:10240]
  a 2,3-saturated acyl-CoA + NAD(+) = a (2E)-enoyl-CoA + NADH + H(+) [RHEA:18177]
Member: beta-ketoacyl-[acyl-carrier-protein] synthase III (EC 2.3.1.180). Genes: fabH (EG242_10930, A0A3P1AWF7), fabH (EG242_01800, A0A3P1B793)
  malonyl-[ACP] + acetyl-CoA + H(+) = 3-oxobutanoyl-[ACP] + CO2 + CoA [RHEA:12080]
Member: 3-oxoacyl-[acyl-carrier-protein] reductase (EC 1.1.1.100). Genes: fabG (EG242_08090, A0A3P1B0F2)
  a (3R)-hydroxyacyl-[ACP] + NADP(+) = a 3-oxoacyl-[ACP] + NADPH + H(+) [RHEA:17397]
Member: beta-ketoacyl-[acyl-carrier-protein] synthase I (EC 2.3.1.41); beta-ketoacyl-[acyl-carrier-protein] synthase II (EC 2.3.1.179). Genes: fabF (EG242_12655, A0A3P1ARC9)
  a fatty acyl-[ACP] + malonyl-[ACP] + H(+) = a 3-oxoacyl-[ACP] + holo-[ACP] + CO2 [RHEA:22836]
  (9Z)-hexadecenoyl-[ACP] + malonyl-[ACP] + H(+) = 3-oxo-(11Z)-octadecenoyl-[ACP] + holo-[ACP] + CO2 [RHEA:55040]
Other members. Genes: acpP (EG242_12650, A0A3P1AQ54), acpP (EG242_07050, A0A3P1B3H0), accB (EG242_01805, A0A3P1B7S2)

Pathway: fatty acid biosynthesis (lipid metabolism) in Paenimyroides viscosum.
